Pathway: Citrate cycle (TCA cycle) - Sphingomonas sabuli
KEGG pathway ssau00020
Organism: Sphingomonas sabuli (Prokaryotes > Bacteria > Alphaproteobacteria > Sphingomonas)
Projected from a reference pathway through KEGG orthologs, so not all of it need apply to this organism.
Only part of this genome's gene assignments is listed here.
Class: Metabolism > Carbohydrate metabolism

[Citrate cycle, second carbon oxidation, 2-oxoglutarate => oxaloacetate (module M00011, complete in this genome)]
1. 2-Oxoglutarate + Enzyme N6-(lipoyl)lysine => [Dihydrolipoyllysine-residue succinyltransferase] S-succinyldihydrolipoyllysine. Reaction R00621 then R03316 or R01700.
2. [Dihydrolipoyllysine-residue succinyltransferase] S-succinyldihydrolipoyllysine <=> Succinyl-CoA + Enzyme N6-(dihydrolipoyl)lysine. Succinyl-CoA + Enzyme N6-(dihydrolipoyl)lysine <=> CoA + [Dihydrolipoyllysine-residue succinyltransferase] S-succinyldihydrolipoyllysine (R02570, EC 2.3.1.61). Catalysed by 2-oxoglutarate dehydrogenase E2 component (dihydrolipoamide succinyltransferase): odhB (H8M03_11280).
3. Enzyme N6-(dihydrolipoyl)lysine <=> Enzyme N6-(lipoyl)lysine. Enzyme N6-(dihydrolipoyl)lysine + NAD+ <=> Enzyme N6-(lipoyl)lysine + NADH + H+ (R07618, EC 1.8.1.4). Catalysed by dihydrolipoyl dehydrogenase: lpdA (H8M03_05275), lpdA (H8M03_11260).
Alternative to steps 1-2: 2-Oxoglutarate <=> Succinyl-CoA. 2 Reduced ferredoxin + Succinyl-CoA + CO2 + 2 H+ <=> 2 Oxidized ferredoxin + 2-Oxoglutarate + CoA (R01197, EC 1.2.7.11, 1.2.7.3). Catalysed by 2-oxoglutarate/2-oxoacid ferredoxin oxidoreductase subunit alpha: H8M03_11745; 2-oxoglutarate/2-oxoacid ferredoxin oxidoreductase subunit beta: H8M03_11750.
4. Succinyl-CoA <=> Succinate. ATP + Succinate + CoA <=> ADP + Orthophosphate + Succinyl-CoA (R00405, EC 6.2.1.5). Catalysed by succinyl-CoA synthetase alpha subunit: sucD (H8M03_11290); succinyl-CoA synthetase beta subunit: sucC (H8M03_09415).
5. Succinate <=> Fumarate. Quinone + Succinate <=> Hydroquinone + Fumarate (R02164, EC 1.3.5.1). Catalysed by succinate dehydrogenase iron-sulfur subunit: H8M03_11200; succinate dehydrogenase cytochrome b subunit: sdhC (H8M03_05910); succinate dehydrogenase membrane anchor subunit: sdhD (H8M03_05905).
6. Fumarate <=> (S)-Malate. (S)-Malate <=> Fumarate + H2O (R01082, EC 4.2.1.2). Catalysed by fumarate hydratase, class II: fumC (H8M03_09535).
7. (S)-Malate <=> Oxaloacetate. (S)-Malate + NAD+ <=> Oxaloacetate + NADH + H+ (R00342, EC 1.1.1.37). Catalysed by malate dehydrogenase: mdh (H8M03_11295).

[Pyruvate oxidation, pyruvate => acetyl-CoA (module M00307, complete in this genome)]
1. Pyruvate + Thiamin diphosphate => 2-(alpha-Hydroxyethyl)thiamine diphosphate. Pyruvate + Thiamin diphosphate <=> 2-(alpha-Hydroxyethyl)thiamine diphosphate + CO2 (R00014, EC 1.2.4.1). Catalysed by pyruvate dehydrogenase E1 component subunit alpha: pdhA (H8M03_04365); pyruvate dehydrogenase E1 component subunit beta: H8M03_04355.
2. 2-(alpha-Hydroxyethyl)thiamine diphosphate + Enzyme N6-(lipoyl)lysine <=> [Dihydrolipoyllysine-residue acetyltransferase] S-acetyldihydrolipoyllysine + Thiamin diphosphate (R03270, EC 1.2.4.1). Catalysed by pyruvate dehydrogenase E1 component subunit alpha: pdhA; pyruvate dehydrogenase E1 component subunit beta: H8M03_04355.
3. [Dihydrolipoyllysine-residue acetyltransferase] S-acetyldihydrolipoyllysine <=> Acetyl-CoA + Enzyme N6-(dihydrolipoyl)lysine. Acetyl-CoA + Enzyme N6-(dihydrolipoyl)lysine <=> CoA + [Dihydrolipoyllysine-residue acetyltransferase] S-acetyldihydrolipoyllysine (R02569, EC 2.3.1.12). Catalysed by pyruvate dehydrogenase E2 component (dihydrolipoyllysine-residue acetyltransferase): H8M03_11655.
Alternative to steps 1-3: Pyruvate => Acetyl-CoA. Pyruvate + CoA + NAD+ <=> Acetyl-CoA + CO2 + NADH + H+ (R00209, EC 1.2.1.104). Catalysed by pyruvate dehydrogenase E1 component subunit alpha: pdhA; pyruvate dehydrogenase E1 component subunit beta: H8M03_04355; dihydrolipoyl dehydrogenase: lpdA; pyruvate dehydrogenase E2 component (dihydrolipoyllysine-residue acetyltransferase): H8M03_11655. Alternatively: 2 Reduced ferredoxin + Acetyl-CoA + CO2 + 2 H+ <=> 2 Oxidized ferredoxin + Pyruvate + CoA (R01196, EC 1.2.7.11). Catalysed by 2-oxoglutarate/2-oxoacid ferredoxin oxidoreductase subunit alpha: H8M03_11745; 2-oxoglutarate/2-oxoacid ferredoxin oxidoreductase subunit beta: H8M03_11750.
4. Enzyme N6-(dihydrolipoyl)lysine <=> Enzyme N6-(lipoyl)lysine. Reaction R07618 (lpdA), as in step 3 of module M00011.

[Citrate cycle, first carbon oxidation, oxaloacetate => 2-oxoglutarate (module M00010, complete in this genome)]
1. Oxaloacetate + Acetyl-CoA <=> Citrate. Citrate + CoA <=> Acetyl-CoA + H2O + Oxaloacetate (R00351, EC 2.3.3.1). Catalysed by citrate synthase: H8M03_00930.
2. Citrate <=> Isocitrate. Citrate <=> cis-Aconitate + H2O (R01325, EC 4.2.1.3). Catalysed by aconitate hydratase A / 2-methylisocitrate dehydratase: acnA (H8M03_09555). Then: Isocitrate <=> cis-Aconitate + H2O (R01900, EC 4.2.1.3). Catalysed by aconitate hydratase A / 2-methylisocitrate dehydratase: acnA. Alternatively: Citrate <=> Isocitrate (R01324, EC 4.2.1.3). Catalysed by aconitate hydratase A / 2-methylisocitrate dehydratase: acnA.
3. Isocitrate => 2-Oxoglutarate. Reaction R01899 then R00268 or R00267 or R00709.

[Further reactions]
Oxaloacetate => Phosphoenolpyruvate. ATP + Oxaloacetate <=> ADP + Phosphoenolpyruvate + CO2 (R00341, EC 4.1.1.49). Catalysed by phosphoenolpyruvate carboxykinase (ATP): H8M03_01345.

[Modules complete in this genome]
Citrate cycle, first carbon oxidation, oxaloacetate => 2-oxoglutarate (M00010)
Citrate cycle, second carbon oxidation, 2-oxoglutarate => oxaloacetate (M00011)
Gluconeogenesis, oxaloacetate => fructose-6P (M00003)
Pyruvate oxidation, pyruvate => acetyl-CoA (M00307)
